Acetyl-CoA biosynthesis in Ktedonosporobacter rubrisoli

Class: Metabolic intermediate biosynthesis. Proteins placed by automatic annotation (unreviewed entries).

Sub-pathway: acetyl-CoA from acetate
Step 1 of 2: acetate kinase (EC 2.7.2.1). Genes: ackA (EPA93_38640, A0A4P6K0K7)
  acetate + ATP = acetyl phosphate + ADP [RHEA:11352]
